A KEGG organism pathway
Organism: Euwallacea similis (Eukaryotes > Animals > Insects > Coleoptera)
The steps and any description are KEGG's general ones. This genome's genes are matched to them by orthology.

Reactions
L-Cysteine => 3-Sulfino-L-alanine. L-Cysteine + Oxygen <=> 3-Sulfino-L-alanine (R00893, EC 1.13.11.20). Catalysed by cysteine dioxygenase: 136419737.
L-Cysteate => Taurine. L-Cysteate <=> Taurine + CO2 (R01682, EC 4.1.1.15, 4.1.1.29). Catalysed by glutamate decarboxylase: Gad1 (136416200); sulfinoalanine decarboxylase / aspartate 1-decarboxylase: b (136408357), 136410970.
Taurine => 5-L-Glutamyl-taurine. (5-L-Glutamyl)-peptide + Taurine <=> Peptide + 5-L-Glutamyl-taurine (R01687, EC 2.3.2.2). Catalysed by gamma-glutamyltranspeptidase / glutathione hydrolase: 136408746; gamma-glutamyltranspeptidase / glutathione hydrolase / leukotriene-C4 hydrolase: 136414137, 136418683.
3-Sulfino-L-alanine => Hypotaurine. 3-Sulfino-L-alanine <=> Hypotaurine + CO2 (R02466, EC 4.1.1.15, 4.1.1.29). Catalysed by glutamate decarboxylase: Gad1; sulfinoalanine decarboxylase / aspartate 1-decarboxylase: b, 136410970.
Cysteamine => Hypotaurine. Cysteamine + Oxygen <=> Hypotaurine (R02467, EC 1.13.11.19). Catalysed by cysteamine dioxygenase: 136413383.

The pathway described above: Taurine and hypotaurine metabolism - Euwallacea similis
KEGG pathway esim00430
Class: Metabolism > Metabolism of other amino acids
